Menaquinone biosynthesis in Aidingimonas halophila

Class: Quinol/quinone metabolism. Proteins placed by automatic annotation (unreviewed entries).

Sub-pathway: menaquinol from 1,4-dihydroxy-2-naphthoate
Step 2 of 2: demethylmenaquinone methyltransferase (EC 2.1.1.163); 2-methoxy-6-polyprenyl-1,4-benzoquinol methylase (EC 2.1.1.201). Genes: ubiE (SAMN05443545_102402, A0A1H2VFM3)
  a 2-demethylmenaquinol + S-adenosyl-L-methionine = a menaquinol + S-adenosyl-L-homocysteine + H(+) [RHEA:42640]
  a 2-methoxy-6-(all-trans-polyprenyl)benzene-1,4-diol + S-adenosyl-L-methionine = a 5-methoxy-2-methyl-3-(all-trans-polyprenyl)benzene-1,4-diol + S-adenosyl-L-homocysteine + H(+) [RHEA:28286]
